Phylloquinone biosynthesis in Phormidium nigroviride PCC 7112

Class: Cofactor biosynthesis. Proteins placed by automatic annotation (unreviewed entries).

Member: o-succinylbenzoate synthase (EC 4.2.1.113). Genes: menC (Osc7112_5497, K9VQ98)
  (1R,6R)-6-hydroxy-2-succinyl-cyclohexa-2,4-diene-1-carboxylate = 2-succinylbenzoate + H2O [RHEA:10196]
Member: 2-succinyl-5-enolpyruvyl-6-hydroxy-3-cyclohexene-1-carboxylic-acid synthase (EC 2.2.1.9). Genes: menD (Osc7112_5504, K9VP75)
  isochorismate + 2-oxoglutarate + H(+) = 5-enolpyruvoyl-6-hydroxy-2-succinyl-cyclohex-3-ene-1-carboxylate + CO2 [RHEA:25593]
Member: 2-succinyl-6-hydroxy-2,4-cyclohexadiene-1-carboxylate synthase (EC 4.2.99.20). Genes: menH (Osc7112_5498, K9VR77)
  5-enolpyruvoyl-6-hydroxy-2-succinyl-cyclohex-3-ene-1-carboxylate = (1R,6R)-6-hydroxy-2-succinyl-cyclohexa-2,4-diene-1-carboxylate + pyruvate [RHEA:25597]
Member: 1,4-dihydroxy-2-naphthoyl-CoA hydrolase (EC 3.1.2.28). Genes: Osc7112_5494 (K9VP65)
  1,4-dihydroxy-2-naphthoyl-CoA + H2O = 1,4-dihydroxy-2-naphthoate + CoA + H(+) [RHEA:26309]
Member: 1,4-dihydroxy-2-naphthoyl-CoA synthase (EC 4.1.3.36). Genes: menB (Osc7112_2522, K9VFS0)
  2-succinylbenzoyl-CoA + H(+) = 1,4-dihydroxy-2-naphthoyl-CoA + H2O [RHEA:26562]
Member: demethylphylloquinol methyltransferase (EC 2.1.1.329). Genes: menG (Osc7112_5572, K9VRE5)
  demethylphylloquinol + S-adenosyl-L-methionine = phylloquinol + S-adenosyl-L-homocysteine + H(+) [RHEA:40551]
Member: 2-carboxy-1,4-naphthoquinone phytyltransferase (EC 2.5.1.130). Genes: menA (Osc7112_5501, K9VNQ0)
  2-carboxy-1,4-naphthoquinone + phytyl diphosphate + H(+) = demethylphylloquinone + CO2 + diphosphate [RHEA:47740]
